Organism: Lactuca sativa
Source: MapMan bin assignment (PLAZA 5.0)

Genes assigned to this bin (1):
- Lsat_1_v5_gn_8_79401

MapMan bin: Cell cycle organisation > mitosis and meiosis > metaphase to anaphase transition > Anaphase-Promoting Complex/Cyclosome (APC/C)-dependent ubiquitination > regulatory protein (OSD1/UVI4)
Identifier: 13.3.3.1.5
Parent bin: Cell cycle organisation > mitosis and meiosis > metaphase to anaphase transition > Anaphase-Promoting Complex/Cyclosome (APC/C)-dependent ubiquitination
